D-alanine biosynthesis in Bacillus cereus ATCC 14579

Class: Amino-acid biosynthesis. Proteins placed by automatic annotation (unreviewed entries).

Sub-pathway: D-alanine from L-alanine
Step 1 of 1: alanine racemase (EC 5.1.1.1). Genes: BC_2063 (Q81EB9), BC_0264 (Q81IT5)
  L-alanine = D-alanine [RHEA:20249]
